# Aminobenzoate degradation - Marivirga tractuosa
KEGG pathway mtt00627
Organism: Marivirga tractuosa (Prokaryotes > Bacteria > Bacteroidota > Marivirga)
Projected from a reference pathway through KEGG orthologs, so not all of it need apply to this organism.
Class: Metabolism > Xenobiotics biodegradation and metabolism

Reactions
* Crotonoyl-CoA => (S)-3-Hydroxybutanoyl-CoA. (S)-3-Hydroxybutanoyl-CoA <=> Crotonoyl-CoA + H2O (R03026, EC 4.2.1.17). Catalysed by enoyl-CoA hydratase: Ftrac_3721.
* Benzonitrile => Benzoate. Benzonitrile + 2 H2O <=> Benzoate + Ammonia (R05591, EC 3.5.5.1). Catalysed by nitrilase: Ftrac_1361.
* Benzamide => Benzoate. Benzamide + H2O <=> Benzoate + Ammonia (R05590, EC 3.5.1.4). Catalysed by amidase: Ftrac_0914.
